Oxidative phosphorylation in Cnuibacter physcomitrellae

Class: Energy metabolism. Proteins placed by automatic annotation (unreviewed entries).

Member: cytochrome-c oxidase (EC 7.1.1.9). Genes: B5808_08035 (A0A1X9LL14)
  4 Fe(II)-[cytochrome c] + O2 + 8 H(+)(in) = 4 Fe(III)-[cytochrome c] + 2 H2O + 4 H(+)(out) [RHEA:11436]
